Ubiquinone biosynthesis in Thiocystis violascens DSM 198

Class: Cofactor biosynthesis. Proteins placed by automatic annotation (unreviewed entries).

Member: 4-hydroxybenzoate polyprenyltransferase (EC 2.5.1.39). Genes: ubiA (Thivi_4155, I3YG56)
  all-trans-octaprenyl diphosphate + 4-hydroxybenzoate = 4-hydroxy-3-(all-trans-octaprenyl)benzoate + diphosphate [RHEA:27782]
Member: 2-methoxy-6-polyprenyl-1,4-benzoquinol methylase (EC 2.1.1.201); demethylmenaquinone methyltransferase (EC 2.1.1.163). Genes: ubiE (Thivi_1732, I3Y9N8)
  a 2-methoxy-6-(all-trans-polyprenyl)benzene-1,4-diol + S-adenosyl-L-methionine = a 5-methoxy-2-methyl-3-(all-trans-polyprenyl)benzene-1,4-diol + S-adenosyl-L-homocysteine + H(+) [RHEA:28286]
  a 2-demethylmenaquinol + S-adenosyl-L-methionine = a menaquinol + S-adenosyl-L-homocysteine + H(+) [RHEA:42640]
Member: 4-hydroxy-3-polyprenylbenzoate decarboxylase (EC 4.1.1.98). Genes: ubiD (Thivi_3866, I3YFD8)
  a 4-hydroxy-3-(all-trans-polyprenyl)benzoate + H(+) = a 2-(all-trans-polyprenyl)phenol + CO2 [RHEA:41680]
Member: 3-demethylubiquinol 3-O-methyltransferase (EC 2.1.1.64); 2-polyprenyl-6-hydroxyphenol methylase (EC 2.1.1.222). Genes: ubiG (Thivi_0754, I3Y738), ubiG (Thivi_1029, I3Y7U2)
  a 3-demethylubiquinol + S-adenosyl-L-methionine = a ubiquinol + S-adenosyl-L-homocysteine + H(+) [RHEA:44380]
  a 3-(all-trans-polyprenyl)benzene-1,2-diol + S-adenosyl-L-methionine = a 2-methoxy-6-(all-trans-polyprenyl)phenol + S-adenosyl-L-homocysteine + H(+) [RHEA:31411]
Member: 3-demethoxyubiquinol 3-hydroxylase (EC 1.14.99.60). Genes: coq7 (Thivi_3596, I3YEN8)
  a 5-methoxy-2-methyl-3-(all-trans-polyprenyl)benzene-1,4-diol + AH2 + O2 = a 3-demethylubiquinol + A + H2O [RHEA:50908]
Other members. Genes: ubiT (Thivi_0698, I3Y6Y4), ubiU (Thivi_1263, I3Y8G7), ubiV (Thivi_1264, I3Y8G8), ubiB (Thivi_1730, I3Y9N6), ubiJ (Thivi_1731, I3Y9N7), Thivi_3383 (I3YE35), Thivi_3384 (I3YE36), ubiK (Thivi_3467, I3YEB7)
